A KEGG organism pathway
Organism: Pendulispora brunnea (Prokaryotes > Bacteria > Myxococcota > Pendulispora)
Derived from the reference map by orthology, which does not show that the pathway is active here.
Only part of this genome's gene assignments is listed here.

Genes:
- ligA (LZC95_25665): DNA ligase (NAD+) [K01972; EC 6.5.1.2]
- ligA (LZC95_46280): DNA ligase (NAD+) [K01972; EC 6.5.1.2]
- polA (LZC95_13130): DNA polymerase I [K02335; EC 2.7.7.7]
- mutY (LZC95_16630): A/G-specific adenine glycosylase [K03575; EC 3.2.2.31]
- ung (LZC95_10905): uracil-DNA glycosylase [K03648; EC 3.2.2.27]

This pathway is Base excision repair - Pendulispora brunnea.
KEGG pathway pbru03410
Class: Genetic Information Processing > Replication and repair
